One subsystem of iCEL1273 (Mouse-GEM), a genome-scale metabolic model of Caenorhabditis elegans: 41 reactions and 35 genes.

1. L-Tyrosine:tRNA(Tyr) ligase (AMP-forming)
   ATP + L-Tyrosine + tRNA(Tyr) → AMP + Diphosphate + L-Tyrosyl-tRNA(Tyr)  (cytosol)
   Genes: yars-1
   Note: GENE_LIST: Y105E8A.19
Equation: [c] : atp + trnatyr + tyr-L = amp + ppi + tyrtrna

2. L-Tyrosine:tRNA(Tyr) ligase (AMP-forming)
   ATP + L-Tyrosine + tRNA(Tyr) → Diphosphate + AMP + L-Tyrosyl-tRNA(Tyr)  (mitochondria)
   Genes: yars-1
   Note: GENE_LIST: yars-1
Equation: [m] : atp + trnatyr + tyr-L = amp + ppi + tyrtrna

3. L-Methionine:tRNAMet ligase (AMP-forming)
   ATP + L-Methionine + tRNA(Met) → AMP + Diphosphate + L-Methionyl-tRNA (Met)  (cytosol)
   Genes: mars-1 or Y105E8A.20
   Note: GENE_LIST: mars-1; Y105E8A.20
Equation: [c] : atp + met-L + trnamet = amp + mettrna + ppi

4. L-Methionine:tRNAMet ligase (AMP-forming)
   ATP + L-Methionine + tRNA(Met) → Diphosphate + AMP + L-Methionyl-tRNA (Met)  (mitochondria)
   Genes: Y105E8A.20
   Note: GENE_LIST: Y105E8A.20
Equation: [m] : atp + met-L + trnamet = amp + mettrna + ppi

5. L-Serine:tRNA(Ser) ligase (AMP-forming)
   ATP + L-Serine + tRNA(Ser) → AMP + Diphosphate + L-Seryl-tRNA(Ser)  (cytosol)
   Genes: sars-1
   Note: GENE_LIST: sars-1
Equation: [c] : atp + ser-L + trnaser = amp + ppi + sertrna

6. L-Serine:tRNA(Ser) ligase (AMP-forming)
   ATP + L-Serine + tRNA(Ser) → Diphosphate + AMP + L-Seryl-tRNA(Ser)  (mitochondria)
   Genes: sars-2
   Note: GENE_LIST: sars-2
Equation: [m] : atp + ser-L + trnaser = amp + ppi + sertrna

7. L-serine:tRNASec ligase (AMP-forming)
   ATP + L-Serine + tRNA(Sec) → AMP + Diphosphate + L-Seryl-tRNA(Sec)  (cytosol)
   Genes: sars-1
   Note: GENE_LIST: sars-1
Equation: [c] : atp + ser-L + trnasec = amp + ppi + sertrna_sec

8. L-Aspartate:tRNA(Asp) ligase (AMP-forming)
   ATP + L-Aspartate + tRNA(Asp) → AMP + Diphosphate + L-Aspartyl-tRNA(Asp)  (cytosol)
   Genes: dars-1
   Note: GENE_LIST: dars-1
Equation: [c] : asp-L + atp + trnaasp = amp + asptrna + ppi

9. L-Aspartate:tRNA(Asp) ligase (AMP-forming)
   ATP + L-Aspartate + tRNA(Asp) → Diphosphate + AMP + L-Aspartyl-tRNA(Asp)  (mitochondria)
   Genes: dars-2
   Note: GENE_LIST: dars-2
Equation: [m] : asp-L + atp + trnaasp = amp + asptrna + ppi

10. glycine:tRNA(Gly) ligase (AMP-forming)
   ATP + Glycine + tRNA(Gly) → AMP + Diphosphate + Glycyl-tRNA(Gly)  (cytosol)
   Genes: gars-1
   Note: GENE_LIST: gars-1
Equation: [c] : atp + gly + trnagly = amp + glytrna + ppi

11. glycine:tRNA(Gly) ligase (AMP-forming)
   ATP + Glycine + tRNA(Gly) → Diphosphate + AMP + Glycyl-tRNA(Gly)  (mitochondria)
   Genes: gars-1
   Note: GENE_LIST: gars-1
Equation: [m] : atp + gly + trnagly = amp + glytrna + ppi

12. L-proline:tRNA(Pro) ligase (AMP-forming)
   ATP + L-Proline + tRNA(Pro) → AMP + Diphosphate + L-Prolyl-tRNA(Pro)  (cytosol)
   Genes: pars-1
   Note: GENE_LIST: pars-1
Equation: [c] : atp + pro-L + trnapro = amp + ppi + protrna

13. L-proline:tRNA(Pro) ligase (AMP-forming)
   ATP + L-Proline + tRNA(Pro) → Diphosphate + AMP + L-Prolyl-tRNA(Pro)  (mitochondria)
   Genes: pars-2
   Note: GENE_LIST: pars-2
Equation: [m] : atp + pro-L + trnapro = amp + ppi + protrna

14. L-Cysteine:tRNA(Cys) ligase (AMP-forming)
   ATP + L-Cysteine + tRNA(Cys) → AMP + Diphosphate + L-Cysteinyl-tRNA(Cys)  (cytosol)
   Genes: cars-1
   Note: GENE_LIST: cars-1
Equation: [c] : atp + cys-L + trnacys = amp + cystrna + ppi

15. L-Cysteine:tRNA(Cys) ligase (AMP-forming)
   ATP + L-Cysteine + tRNA(Cys) → Diphosphate + AMP + L-Cysteinyl-tRNA(Cys)  (mitochondria)
   Genes: cars-1
   Note: GENE_LIST: cars-1
Equation: [m] : atp + cys-L + trnacys = amp + cystrna + ppi

16. L-Glutamine:tRNA(Gln) ligase (AMP-forming)
   ATP + L-Glutamine + tRNA(Gln) → AMP + Diphosphate + L-Glutaminyl-tRNA(Gln)  (cytosol)
   Genes: qars-1
   Note: GENE_LIST: qars-1
Equation: [c] : atp + gln-L + trnagln = amp + glntrna + ppi

17. L-Asparagine:tRNA(Asn) ligase (AMP-forming)
   ATP + L-Asparagine + tRNA(Asn) → AMP + Diphosphate + L-Asparaginyl-tRNA(Asn)  (cytosol)
   Genes: nars-1
   Note: GENE_LIST: nars-1
Equation: [c] : asn-L + atp + trnaasn = amp + asntrna + ppi

18. L-Asparagine:tRNA(Asn) ligase (AMP-forming)
   ATP + L-Asparagine + tRNA(Asn) → Diphosphate + AMP + L-Asparaginyl-tRNA(Asn)  (mitochondria)
   Genes: nars-2
   Note: GENE_LIST: nars-2
Equation: [m] : asn-L + atp + trnaasn = amp + asntrna + ppi

19. L-Arginine:tRNA(Arg) ligase (AMP-forming)
   ATP + L-Arginine + tRNA(Arg) → AMP + Diphosphate + L-Arginyl-tRNA(Arg)  (cytosol)
   Genes: rars-1
   Note: GENE_LIST: rars-1
Equation: [c] : arg-L + atp + trnaarg = amp + argtrna + ppi

20. L-Arginine:tRNA(Arg) ligase (AMP-forming)
   ATP + L-Arginine + tRNA(Arg) → Diphosphate + AMP + L-Arginyl-tRNA(Arg)  (mitochondria)
   Genes: rars-2
   Note: GENE_LIST: rars-2
Equation: [m] : arg-L + atp + trnaarg = amp + argtrna + ppi

21. L-Tryptophan -tRNA(Trp) ligase (AMP-forming)
   ATP + L-Tryptophan + tRNA(Trp) → AMP + Diphosphate + L-Tryptophanyl-tRNA(Trp)  (cytosol)
   Genes: wars-1
   Note: GENE_LIST: wars-1
Equation: [c] : atp + trnatrp + trp-L = amp + ppi + trptrna

22. L-Tryptophan -tRNA(Trp) ligase (AMP-forming)
   ATP + tRNA(Trp) + L-Tryptophan → Diphosphate + AMP + L-Tryptophanyl-tRNA(Trp)  (mitochondria)
   Genes: prx-10
   Note: GENE_LIST: prx-10
Equation: [m] : atp + trnatrp + trp-L = amp + ppi + trptrna

23. L-Phenylalanine:tRNA(Ala) ligase (AMP-forming)
   ATP + L-Phenylalanine + tRNA(Phe) → AMP + Diphosphate + L-Phenylalanyl-tRNA(Phe)  (cytosol)
   Genes: fars-1 and fars-3
   Note: GENE_LIST: fars-3; fars-1
Equation: [c] : atp + phe-L + trnaphe = amp + phetrna + ppi

24. L-Phenylalanine:tRNA(Ala) ligase (AMP-forming)
   ATP + L-Phenylalanine + tRNA(Phe) → Diphosphate + AMP + L-Phenylalanyl-tRNA(Phe)  (mitochondria)
   Genes: fars-2
   Note: GENE_LIST: fars-2
Equation: [m] : atp + phe-L + trnaphe = amp + phetrna + ppi

25. L-Histidine:tRNA(His) ligase (AMP-forming)
   ATP + L-Histidine + tRNA(His) → AMP + Diphosphate + L-Histidyl-tRNA(His)  (cytosol)
   Genes: hars-1
   Note: GENE_LIST: hars-1
Equation: [c] : atp + his-L + trnahis = amp + histrna + ppi

26. L-Histidine:tRNA(His) ligase (AMP-forming)
   ATP + L-Histidine + tRNA(His) → Diphosphate + AMP + L-Histidyl-tRNA(His)  (mitochondria)
   Genes: hars-1
   Note: GENE_LIST: hars-1
Equation: [m] : atp + his-L + trnahis = amp + histrna + ppi

27. L-Threonine:tRNA(Thr) ligase (AMP-forming)
   ATP + L-Threonine + tRNA(Thr) → AMP + Diphosphate + L-Threonyl-tRNA(Thr)  (cytosol)
   Genes: tars-1
   Note: GENE_LIST: tars-1
Equation: [c] : atp + thr-L + trnathr = amp + ppi + thrtrna

28. L-Threonine:tRNA(Thr) ligase (AMP-forming)
   ATP + L-Threonine + tRNA(Thr) → Diphosphate + AMP + L-Threonyl-tRNA(Thr)  (mitochondria)
   Genes: tars-1
   Note: GENE_LIST: tars-1
Equation: [m] : atp + thr-L + trnathr = amp + ppi + thrtrna

29. L-Leucine:tRNA(Leu) ligase (AMP-forming)
   ATP + L-Leucine + tRNA(Leu) → AMP + Diphosphate + L-Leucyl-tRNA(Leu)  (cytosol)
   Genes: lars-1
   Note: GENE_LIST: lars-1
Equation: [c] : atp + leu-L + trnaleu = amp + leutrna + ppi

30. L-Leucine:tRNA(Leu) ligase (AMP-forming)
   ATP + L-Leucine + tRNA(Leu) → Diphosphate + AMP + L-Leucyl-tRNA(Leu)  (mitochondria)
   Genes: lars-2
   Note: GENE_LIST: lars-2
Equation: [m] : atp + leu-L + trnaleu = amp + leutrna + ppi

31. L-Isoleucine:tRNA(Ile) ligase (AMP-forming)
   ATP + L-Isoleucine + tRNA(Ile) → AMP + Diphosphate + L-Isoleucyl-tRNA(Ile)  (cytosol)
   Genes: iars-1
   Note: GENE_LIST: iars-1
Equation: [c] : atp + ile-L + trnaile = amp + iletrna + ppi

32. L-Isoleucine:tRNA(Ile) ligase (AMP-forming)
   ATP + L-Isoleucine + tRNA(Ile) → Diphosphate + AMP + L-Isoleucyl-tRNA(Ile)  (mitochondria)
   Genes: iars-2
   Note: GENE_LIST: iars-2
Equation: [m] : atp + ile-L + trnaile = amp + iletrna + ppi

33. L-Lysine:tRNALys ligase (AMP-forming)
   ATP + L-Lysine + tRNA(Lys) → AMP + Diphosphate + L-Lysine-tRNA (Lys)  (cytosol)
   Genes: kars-1
   Note: GENE_LIST: kars-1
Equation: [c] : atp + lys-L + trnalys = amp + lystrna + ppi

34. L-Lysine:tRNALys ligase (AMP-forming)
   ATP + L-Lysine + tRNA(Lys) → Diphosphate + AMP + L-Lysine-tRNA (Lys)  (mitochondria)
   Genes: kars-1
   Note: GENE_LIST: kars-1
Equation: [m] : atp + lys-L + trnalys = amp + lystrna + ppi

35. L-Alanine:tRNA(Ala) ligase (AMP-forming)
   ATP + L-Alanine + tRNA(Ala) → AMP + Diphosphate + L-Alanyl-tRNA(Ala)  (cytosol)
   Genes: aars-2
   Note: GENE_LIST: aars-2
Equation: [c] : ala-L + atp + trnaala = alatrna + amp + ppi

36. L-Alanine:tRNA(Ala) ligase (AMP-forming)
   ATP + L-Alanine + tRNA(Ala) → Diphosphate + AMP + L-Alanyl-tRNA(Ala)  (mitochondria)
   Genes: aars-1
   Note: GENE_LIST: aars-1
Equation: [m] : ala-L + atp + trnaala = alatrna + amp + ppi

37. L-Valine:tRNAVal ligase (AMP-forming)
   ATP + tRNA(Val) + L-Valine → AMP + Diphosphate + L-Valyl-tRNA(Val)  (cytosol)
   Genes: glp-4
   Note: GENE_LIST: vars-2
Equation: [c] : atp + trnaval + val-L = amp + ppi + valtrna

38. L-Valine:tRNAVal ligase (AMP-forming)
   ATP + L-Valine + tRNA(Val) → Diphosphate + AMP + L-Valyl-tRNA(Val)  (mitochondria)
   Genes: vars-1
   Note: GENE_LIST: vars-1
Equation: [m] : atp + trnaval + val-L = amp + ppi + valtrna

39. Selenocysteine:tRNASec ligase (AMP-forming)
   ATP + Selenocysteine + tRNA(Sec) → AMP + Diphosphate + L-Selenocysteinyl-tRNA(Sec)  (cytosol)
   Genes: sars-1
   Note: GENE_LIST: sars-1
Equation: [c] : atp + selcys + trnasec = amp + ppi + sectrna

40. L-Glutamate:tRNA(Gln) ligase
   ATP + L-Glutamate + tRNA(Gln) → Diphosphate + AMP + L-Glutamyl-tRNA(Gln)  (mitochondria)
   Genes: unknown gene
   Note: GENE_LIST:
Equation: [m] : atp + glu-L + trnagln = amp + glutrna_gln + ppi

41. Glu-tRNA(Gln):L-glutamine amido-ligase
   H2O + ATP + L-Glutamyl-tRNA(Gln) + L-Glutamine ⇌ H+ + ADP + Phosphate + L-Glutamate + L-Glutaminyl-tRNA(Gln)  (mitochondria)
   Genes: C39B5.6 and Y66D12A.7 and Y41D4A.6
   Note: GENE_LIST: Y66D12A.7; Y41D4A.6; C39B5.6
Equation: [m] : atp + gln-L + glutrna_gln + h2o = adp + glntrna + glu-L + h + pi

Subsystem: Aminoacyl-tRNA biosynthesis